A KEGG organism pathway
Organism: Acinetobacter equi (Prokaryotes > Bacteria > other Gammaproteobacteria > Acinetobacter)
The steps and any description are KEGG's general ones. This genome's genes are matched to them by orthology.
Only part of this genome's gene assignments is listed here.

## Reaction sequence 1
(1) Phosphoenolpyruvate + D-Erythrose 4-phosphate => 2-Dehydro-3-deoxy-D-arabino-heptonate 7-phosphate. Phosphoenolpyruvate + D-Erythrose 4-phosphate + H2O <=> 2-Dehydro-3-deoxy-D-arabino-heptonate 7-phosphate + Orthophosphate (R01826, EC 2.5.1.54). Catalysed by 3-deoxy-7-phosphoheptulonate synthase: AOY20_10450, AOY20_11705.
(2) 2-Dehydro-3-deoxy-D-arabino-heptonate 7-phosphate => 3-Dehydroquinate. 2-Dehydro-3-deoxy-D-arabino-heptonate 7-phosphate <=> 3-Dehydroquinate + Orthophosphate (R03083, EC 4.2.3.4). Catalysed by 3-dehydroquinate synthase: AOY20_05270.
(3) 3-Dehydroquinate <=> 3-Dehydroshikimate. 3-Dehydroquinate <=> 3-Dehydroshikimate + H2O (R03084, EC 4.2.1.10). Catalysed by 3-dehydroquinate dehydratase II: AOY20_10430.
(4) 3-Dehydroshikimate <=> Shikimate. Shikimate + NADP+ <=> 3-Dehydroshikimate + NADPH + H+ (R02413, EC 1.1.1.25). Catalysed by shikimate dehydrogenase: AOY20_02505.
(5) Shikimate => Shikimate 3-phosphate. ATP + Shikimate <=> ADP + Shikimate 3-phosphate (R02412, EC 2.7.1.71). Catalysed by shikimate kinase: aroK (AOY20_05265).
(6) Shikimate 3-phosphate <=> 5-O-(1-Carboxyvinyl)-3-phosphoshikimate. Phosphoenolpyruvate + Shikimate 3-phosphate <=> Orthophosphate + 5-O-(1-Carboxyvinyl)-3-phosphoshikimate (R03460, EC 2.5.1.19). Catalysed by cyclohexadieny/prephenate dehydrogenase / 3-phosphoshikimate 1-carboxyvinyltransferase: AOY20_10160.
(7) 5-O-(1-Carboxyvinyl)-3-phosphoshikimate => Chorismate. 5-O-(1-Carboxyvinyl)-3-phosphoshikimate <=> Chorismate + Orthophosphate (R01714, EC 4.2.3.5). Catalysed by chorismate synthase: AOY20_11110.

## Reaction sequence 2
(1) Chorismate => Anthranilate. Chorismate + Ammonia <=> Anthranilate + Pyruvate + H2O (R00985, EC 4.1.3.27). Catalysed by anthranilate synthase component I: AOY20_02825; anthranilate synthase component II: AOY20_08020. Alternatively: Chorismate + L-Glutamine <=> Anthranilate + Pyruvate + L-Glutamate (R00986, EC 4.1.3.27). Catalysed by anthranilate synthase component I: AOY20_02825; anthranilate synthase component II: AOY20_08020.
(2) Anthranilate <=> N-(5-Phospho-D-ribosyl)anthranilate. N-(5-Phospho-D-ribosyl)anthranilate + Diphosphate <=> Anthranilate + 5-Phospho-alpha-D-ribose 1-diphosphate (R01073, EC 2.4.2.18). Catalysed by anthranilate phosphoribosyltransferase: trpD (AOY20_08015).
(3) N-(5-Phospho-D-ribosyl)anthranilate <=> 1-(2-Carboxyphenylamino)-1-deoxy-D-ribulose 5-phosphate (R03509, EC 5.3.1.24). Catalysed by phosphoribosylanthranilate isomerase: AOY20_06615.
(4) 1-(2-Carboxyphenylamino)-1-deoxy-D-ribulose 5-phosphate <=> Indoleglycerol phosphate. 1-(2-Carboxyphenylamino)-1-deoxy-D-ribulose 5-phosphate <=> Indoleglycerol phosphate + CO2 + H2O (R03508, EC 4.1.1.48). Catalysed by indole-3-glycerol phosphate synthase: AOY20_08010.
(5) Indoleglycerol phosphate <=> L-Tryptophan. L-Serine + Indoleglycerol phosphate <=> L-Tryptophan + D-Glyceraldehyde 3-phosphate + H2O (R02722, EC 4.2.1.20). Catalysed by tryptophan synthase alpha chain: AOY20_06645; tryptophan synthase beta chain: AOY20_06620, AOY20_10530.

## Reaction sequence 3 (genes listed for only part of it)
(1) Chorismate <=> Prephenate (R01715, EC 5.4.99.5). Catalysed by chorismate mutase / prephenate dehydratase: AOY20_10150.
(2) Prephenate => L-Arogenate. Reaction R01731.
(3) L-Arogenate => L-Tyrosine. L-Arogenate + NAD+ <=> L-Tyrosine + CO2 + NADH + H+ (R00732, EC 1.3.1.43). Catalysed by cyclohexadieny/prephenate dehydrogenase / 3-phosphoshikimate 1-carboxyvinyltransferase: AOY20_10160.

## Further reactions
  Prephenate => Phenylpyruvate. Prephenate <=> Phenylpyruvate + H2O + CO2 (R01373, EC 4.2.1.51). Catalysed by chorismate mutase / prephenate dehydratase: AOY20_10150.
  Phenylpyruvate <=> L-Phenylalanine. L-Phenylalanine + 2-Oxoglutarate <=> Phenylpyruvate + L-Glutamate (R00694, EC 2.6.1.1, 2.6.1.9). Catalysed by aspartate aminotransferase: AOY20_13375; histidinol-phosphate aminotransferase: AOY20_01160, AOY20_10155.
  Prephenate <=> 3-(4-Hydroxyphenyl)pyruvate. Prephenate + NAD+ <=> 3-(4-Hydroxyphenyl)pyruvate + CO2 + NADH + H+ (R01728, EC 1.3.1.12). Catalysed by cyclohexadieny/prephenate dehydrogenase / 3-phosphoshikimate 1-carboxyvinyltransferase: AOY20_10160.
  3-(4-Hydroxyphenyl)pyruvate <=> L-Tyrosine. L-Tyrosine + 2-Oxoglutarate <=> 3-(4-Hydroxyphenyl)pyruvate + L-Glutamate (R00734, EC 2.6.1.1, 2.6.1.9). Catalysed by aspartate aminotransferase: AOY20_13375; histidinol-phosphate aminotransferase: AOY20_01160, AOY20_10155.
  L-Arogenate => L-Phenylalanine. L-Arogenate <=> L-Phenylalanine + H2O + CO2 (R00691, EC 4.2.1.51). Catalysed by chorismate mutase / prephenate dehydratase: AOY20_10150.
  Indoleglycerol phosphate <=> Indole. Indoleglycerol phosphate <=> Indole + D-Glyceraldehyde 3-phosphate (R02340, EC 4.2.1.20). Catalysed by tryptophan synthase alpha chain: AOY20_06645; tryptophan synthase beta chain: AOY20_06620, AOY20_10530.
  Indole => L-Tryptophan. L-Serine + Indole <=> L-Tryptophan + H2O (R00674, EC 4.2.1.20). Catalysed by tryptophan synthase alpha chain: AOY20_06645; tryptophan synthase beta chain: AOY20_06620, AOY20_10530.

The pathway described above: Phenylalanine, tyrosine and tryptophan biosynthesis - Acinetobacter equi
KEGG pathway aei00400
Class: Metabolism > Amino acid metabolism

## Modules complete in this genome
  Shikimate pathway, phosphoenolpyruvate + erythrose-4P => chorismate (M00022)
  Tryptophan biosynthesis, chorismate => tryptophan (M00023)
